A KEGG organism pathway
Organism: Rhodovulum sp. P5 (Prokaryotes > Bacteria > Alphaproteobacteria > Rhodovulum)
The steps and any description are KEGG's general ones. This genome's genes are matched to them by orthology.

Interactions and regulation (reference wiring, genes placed by orthology)
- Orthophosphate is linked to the complex of RGUI_0287 [pstB] + RGUI_0288 [pstA] + RGUI_0289 [pstC] + RGUI_0290 [pstS] (relation type not given).
- Tungstate is linked to the complex of RGUI_0708 [tupC] + RGUI_0709 [tupB] + RGUI_0707 [tupA] (relation type not given).
- Nitrate/Nitrite/Cyanate is linked to the complex of RGUI_2228 [nrtC] + RGUI_2227 [nrtB] + RGUI_2226 [nrtA] (relation type not given).
- Orthophosphoric monoester is linked to the complex of RGUI_0650 [phnC]/RGUI_0652 [phnC]/RGUI_2648 [phnC] + RGUI_0646 [phnE] group (RGUI_0646 [phnE], RGUI_0647 [phnE], RGUI_0653 [phnE], RGUI_2645 [phnE], RGUI_2646 [phnE]) + RGUI_0649 [phnD]/RGUI_0651 [phnD]/RGUI_2647 [phnD] (relation type not given).
- Capsular polysaccharide is linked to the complex of RGUI_2995 [kpsM] + RGUI_2992 [kpsT] + RGUI_2993 [kpsE] (relation type not given).
- Taurine is linked to the complex of RGUI_0797 [tauB] + RGUI_0798 [tauC] + RGUI_0796 [tauA] (relation type not given).
- 4-Amino-5-hydroxymethyl-2-methylpyrimidine/N-Formyl-4-amino-5-aminomethyl-2-methylpyrimidine is linked to the complex of RGUI_0938 [thiZ] + RGUI_0939 [thiX] + RGUI_0937 [thiY] (relation type not given).
- Spermidine/Putrescine is linked to the complex of RGUI_0120 [potA]/RGUI_4349 [potA] + RGUI_0118 [potB]/RGUI_4351 [potB] + RGUI_0119 [potC]/RGUI_4350 [potC] + RGUI_1031 [potD]/RGUI_4352 [potD] (relation type not given).
- Thiamine is linked to the complex of RGUI_2663 [thiQ] + RGUI_2664 [thiP] + RGUI_2665 [thiB] (relation type not given).
- Fe3+ is linked to the complex of RGUI_1865 [afuC] + RGUI_0227 [afuB] + RGUI_1523 [afuA] (relation type not given).
- Molybdate is linked to the complex of RGUI_3870 [modC] + RGUI_3869 [modB] + RGUI_3868 [modA] (relation type not given).
- L-Amino acid is linked to the complex of RGUI_1343 [aapP] + RGUI_1345 [aapM] + RGUI_1346 [aapQ] + RGUI_1347 [aapJ] (relation type not given).
- Lipoprotein is linked to the complex of RGUI_1729 [lolD] + RGUI_1730 [lolC_E_F] (relation type not given).
- Lipopolysaccharide is linked to the complex of RGUI_2565 [lptB] + RGUI_1510 [lptG] + RGUI_1509 [lptF] (relation type not given).
- Heme is linked to the complex of RGUI_0352 [ccmA] + RGUI_0351 [ccmB] + RGUI_0350 [ccmC] (relation type not given).
- Maltose/Maltodextrin is linked to RGUI_0090 [malK] group (RGUI_0090 [malK], RGUI_2405 [malK], RGUI_0978 [msmX], RGUI_1702 [msmX]) (relation type not given).
- Galactose oligosaccharide/Cyclomaltodextrin/Maltodextrin is linked to RGUI_0090 [malK] group (relation type not given).
- L-Valine/L-Leucine/L-Isoleucine is linked to the complex of RGUI_0235 [livF] group (RGUI_0235 [livF], RGUI_0303 [livF], RGUI_0580 [livF], RGUI_0794 [livF], RGUI_2304 [livF], RGUI_3016 [livF], RGUI_3888 [livF]) + RGUI_0236 [livG] group (RGUI_0236 [livG], RGUI_0302 [livG], RGUI_0579 [livG], RGUI_0793 [livG], RGUI_2309 [livG], RGUI_3015 [livG], RGUI_3887 [livG]) + RGUI_0306 [livM] group (RGUI_0306 [livM], RGUI_0578 [livM], RGUI_2306 [livM], RGUI_3014 [livM], RGUI_3886 [livM]) + RGUI_0238 [livH] group (RGUI_0238 [livH], RGUI_0305 [livH], RGUI_0577 [livH], RGUI_0792 [livH], RGUI_2308 [livH], RGUI_3013 [livH], RGUI_3885 [livH]) + RGUI_0239 [livK] group (RGUI_0239 [livK], RGUI_0301 [livK], RGUI_0576 [livK], RGUI_0791 [livK], RGUI_2305 [livK], RGUI_3012 [livK], RGUI_3884 [livK]) (relation type not given).
- Melibiose/Raffinose/Isomaltotriose is linked to RGUI_0978 [msmX]/RGUI_1702 [msmX] (relation type not given).
- Mannitol/D-Sorbitol is linked to the complex of RGUI_0090 [malK] group + RGUI_0091 [smoG] + RGUI_0092 [smoF] + RGUI_0093 [smoE] (relation type not given).
- Urea is linked to the complex of RGUI_3397 [urtE] + RGUI_3398 [urtD] + RGUI_3399 [urtC] + RGUI_3400 [urtB] + RGUI_3401 [urtA] (relation type not given).
- Sucrose/Maltose/alpha,alpha-Trehalose is linked to the complex of RGUI_4301 [aglE] + RGUI_4305 [aglK]/RGUI_0978 [msmX]/RGUI_1702 [msmX] + RGUI_4303 [aglG] + RGUI_4302 [aglF] (relation type not given).
- alpha,alpha-Trehalose/Maltose is linked to RGUI_0090 [malK]/RGUI_2405 [malK] (relation type not given).
- Cellobiose is linked to RGUI_0978 [msmX]/RGUI_1702 [msmX] (relation type not given).
- alpha-1,5-L-Arabinobiose/alpha-1,5-L-Arabinotriose/alpha-1,5-L-Arabinotetraose is linked to RGUI_0978 [msmX]/RGUI_1702 [msmX] (relation type not given).
- Chitobiose is linked to RGUI_0978 [msmX]/RGUI_1702 [msmX] (relation type not given).
- Phospholipid is linked to the complex of RGUI_1846 [mlaF] + RGUI_1845 [mlaE] + RGUI_2152 [mlaC] + RGUI_3646 [mlaD] (relation type not given).
- D-Glucose/D-Mannose is linked to the complex of RGUI_0978 [msmX]/RGUI_1702 [msmX] + RGUI_0979 [gtsC] + RGUI_0980 [gtsB] + RGUI_0981 [gtsA] (relation type not given).
- Adenosine/Inosine/Uridine is linked to the complex of RGUI_0596 [bmpA]/RGUI_1614 [bmpA] + RGUI_0601 [nupC]/RGUI_1613 [nupC] + RGUI_0598 [nupA]/RGUI_0599 [nupA]/RGUI_1611 [nupA] + RGUI_0600 [nupB]/RGUI_1612 [nupB] (relation type not given).
- Zinc cation is linked to the complex of RGUI_2037 [znuC] + RGUI_2036 [znuB] + RGUI_2039 [znuA] (relation type not given).
- Cobalt ion is linked to the complex of RGUI_4254 [cbiQ] + RGUI_4252 [cbiM] + RGUI_4255 [cbiO] (relation type not given).
- Nickel is linked to the complex of RGUI_4254 [cbiQ] + RGUI_4252 [cbiM] + RGUI_4255 [cbiO] + RGUI_4251 [cbiK] (relation type not given).
- Biotin is linked to RGUI_0338 [bioY] (relation type not given).
- D-Fructose is linked to the complex of RGUI_2674 [frcA] + RGUI_2675 [frcC] + RGUI_2676 [frcB] (relation type not given).
- Biotin is linked to RGUI_0338 [bioY] (relation type not given).
- sn-Glycerol 3-phosphate is linked to the complex of RGUI_0882 [ugpC]/RGUI_3841 [ugpC] + RGUI_0881 [ugpE]/RGUI_3840 [ugpE] + RGUI_0880 [ugpA]/RGUI_3839 [ugpA] + RGUI_0879 [ugpB]/RGUI_3838 [ugpB] (relation type not given).
- Inositol 1-phosphate is linked to the complex of RGUI_2201 [inoK] + RGUI_2200 [inoG] + RGUI_2199 [inoF] + RGUI_2198 [inoE] (relation type not given).

Genes
- RGUI_0707: ABC-type tungstate transport system, periplasmic binding protein [K05772]
- RGUI_0709: ABC-type tungstate transport system, permease protein [K05773]
- RGUI_0708: ABC-type tungstate transport system, ATP-binding protein [K06857; EC 7.3.2.6]
- RGUI_2226: Nitrate ABC transporter, nitrate-binding protein [K15576]
- RGUI_2227: Alkanesulfonates transport system permease protein [K15577]
- RGUI_2228: Nitrate ABC transporter, ATP-binding protein [K15578; EC 7.3.2.4]
- RGUI_0796: Taurine-binding periplasmic protein TauA [K15551]
- RGUI_0798: Taurine transport system permease protein TauC [K15552]
- RGUI_0797: Taurine transport ATP-binding protein TauB [K10831; EC 7.6.2.7]
- RGUI_0937: Hydroxymethylpyrimidine ABC transporter, substrate-binding component [K15598]
- RGUI_0939: Hydroxymethylpyrimidine ABC transporter, transmembrane component [K15599]
- RGUI_0938: Hydroxymethylpyrimidine ABC transporter, ATPase component [K15600]
- RGUI_3868: Molybdenum ABC transporter, periplasmic molybdenum-binding protein ModA [K02020]
- RGUI_3869: Molybdenum transport system permease protein ModB [K02018]
- RGUI_3870: Molybdenum transport ATP-binding protein ModC [K02017; EC 7.3.2.5]
- RGUI_1523: Ferric iron ABC transporter, iron-binding protein [K02012]
- RGUI_0227: Ferric iron ABC transporter, permease protein [K02011]
- RGUI_1865: Ferric iron ABC transporter, ATP-binding protein [K02010; EC 7.2.2.7]
- RGUI_2665: Thiamin ABC transporter, substrate-binding component [K02064]
- RGUI_2664: Thiamin ABC transporter, transmembrane component [K02063]
- RGUI_2663: Thiamin ABC transporter, ATPase component [K02062; EC 7.6.2.15]
- RGUI_1031: ABC transporter, periplasmic spermidine putrescine-binding protein PotD [K11069]
- RGUI_4352: ABC transporter, periplasmic spermidine putrescine-binding protein PotD [K11069]
- RGUI_0119: Spermidine Putrescine ABC transporter permease [K11070]
- RGUI_4350: ABC transporter permease component [K11070]
- RGUI_0118: Spermidine Putrescine ABC transporter permease [K11071]
- RGUI_4351: ABC transporter permease protein [K11071]
- RGUI_0120: Putrescine transport ATP-binding protein [K11072; EC 7.6.2.11]
- RGUI_4349: Putrescine transport ATP-binding protein PotA [K11072; EC 7.6.2.11]
- RGUI_0090: Various polyols ABC transporter, ATP-binding component [K10111; EC 7.5.2.-]
- RGUI_2405: Various polyols ABC transporter, ATP-binding component [K10111; EC 7.5.2.-]
- RGUI_0978: ABC transporter ATP-binding protein [K10112; EC 7.5.2.-]
- RGUI_1702: Glycerol-3-phosphate ABC transporter, ATP-binding protein UgpC [K10112; EC 7.5.2.-]
- RGUI_0093: Various polyols ABC transporter, periplasmic substrate-binding protein [K10227]
- RGUI_0092: Various polyols ABC transporter, permease component 1 [K10228]
- RGUI_0091: Various polyols ABC transporter, permease component 2 [K10229]
- RGUI_4301: Alpha-glucosides-binding periplasmic protein AglE precursor [K10232]
- RGUI_4302: ABC alpha-glucoside transporter, inner membrane subunit AglF [K10233]
- RGUI_4303: Alpha-glucoside transport system permease protein AglG [K10234]
- RGUI_4305: Alpha-glucoside transport ATP-binding protein AglK [K10235]
- RGUI_2152: ABC-type transport system auxiliary component [K07323]
- RGUI_3646: ABC-type transport system periplasmic component [K02067]
- RGUI_1845: ABC-type transport system permease component [K02066]
- RGUI_1846: Histidine ABC transporter, ATP-binding protein HisP [K02065]
- RGUI_0596: putative nucleoside ABC transporter, substrate-binding component [K07335]
- RGUI_1614: Nucleoside ABC transporter, periplasmic nucleoside-binding protein [K07335]
- RGUI_0600: putative nucleoside ABC transporter, permease 1 component [K23535]
- RGUI_1612: Nucleoside ABC transporter, permease protein 1 [K23535]
- RGUI_0601: putative nucleoside ABC transporter, permease 2 component [K23536]
- RGUI_1613: Nucleoside ABC transporter, permease protein 2 [K23536]
- RGUI_0598: putative nucleoside ABC transporter, ATP-binding component [K23537]
- RGUI_0599: putative nucleoside ABC transporter, ATP-binding component [K23537]
- RGUI_1611: ABC transporter ATP-binding protein [K23537]
- RGUI_0981: Glycerol-3-phosphate ABC transporter, periplasmic glycerol-3-phosphate-binding protein [K17315]
- RGUI_0980: ABC-type sugar transport system, permease component [K17316]
- RGUI_0979: ABC-type sugar transport system, permease component [K17317]
- RGUI_2676: Fructose ABC transporter, substrate-binding component FrcB [K10552]
- RGUI_2675: Fructose ABC transporter, permease component FrcC [K10553]
- RGUI_2674: Fructose ABC transporter, ATP-binding component FrcA [K10554]
- RGUI_2198: Maltose/maltodextrin ABC transporter, substrate binding periplasmic protein MalE [K17237]
- RGUI_2199: ABC transporter, membrane spanning protein [K17238]
- RGUI_2200: ABC transporter, membrane spanning protein [K17239]
- RGUI_2201: Sugar ABC transporter, ATP-binding protein [K17240]
- RGUI_0879: Glycerol-3-phosphate ABC transporter, periplasmic glycerol-3-phosphate-binding protein [K05813]
- RGUI_3838: Glycerol-3-phosphate ABC transporter, periplasmic glycerol-3-phosphate-binding protein [K05813]
- RGUI_0880: Glycerol-3-phosphate ABC transporter, permease protein UgpA [K05814]
- RGUI_3839: Glycerol-3-phosphate ABC transporter, permease protein UgpA [K05814]
- RGUI_0881: Glycerol-3-phosphate ABC transporter, permease protein UgpE [K05815]
- RGUI_3840: Glycerol-3-phosphate ABC transporter, permease protein UgpE [K05815]
- RGUI_0882: Glycerol-3-phosphate ABC transporter, ATP-binding protein UgpC [K05816; EC 7.6.2.10]
- RGUI_3841: Glycerol-3-phosphate ABC transporter, ATP-binding protein UgpC [K05816; EC 7.6.2.10]
- RGUI_0290: Phosphate ABC transporter, periplasmic phosphate-binding protein [K02040]
- RGUI_0289: Phosphate transport system permease protein [K02037]
- RGUI_0288: Phosphate transport system permease protein [K02038]
- RGUI_0287: Phosphate transport ATP-binding protein [K02036; EC 7.3.2.1]
- RGUI_0649: Phosphonate ABC transporter phosphate-binding periplasmic component [K02044]
- RGUI_0651: Phosphonate ABC transporter phosphate-binding periplasmic component [K02044]
- RGUI_2647: Phosphonate ABC transporter phosphate-binding periplasmic component [K02044]
- RGUI_0646: Phosphonate ABC transporter permease protein phnE1 [K02042]
- RGUI_0647: Phosphonate ABC transporter permease protein phnE2 [K02042]
- RGUI_0653: Phosphonate ABC transporter permease protein phnE [K02042]
- RGUI_2645: Phosphonate ABC transporter permease protein phnE1 [K02042]
- RGUI_2646: Phosphonate ABC transporter permease protein phnE2 [K02042]
- RGUI_0650: Phosphonate ABC transporter ATP-binding protein [K02041; EC 7.3.2.2]
- RGUI_0652: Phosphonate ABC transporter ATP-binding protein [K02041; EC 7.3.2.2]
- RGUI_2648: Phosphonate ABC transporter ATP-binding protein [K02041; EC 7.3.2.2]
- RGUI_1347: Glutamate Aspartate periplasmic binding protein precursor GltI [K09969]
- RGUI_1346: Glutamate/glutamine/aspartate/asparagine transport system permease protein bztB [K09970]
- RGUI_1345: Glutamate/glutamine/aspartate/asparagine transport system permease protein bztC [K09971]
- RGUI_1343: Glutamate/glutamine/aspartate/asparagine ABC transporter, ATP-binding protein [K09972; EC 7.4.2.1]
- RGUI_0239: Branched-chain amino acid ABC transporter, periplasmic substrate-binding protein [K01999]
- RGUI_0301: Branched-chain amino acid ABC transporter, amino acid-binding protein [K01999]
- RGUI_0576: Branched-chain amino acid ABC transporter, amino acid-binding protein [K01999]
- RGUI_0791: Branched-chain amino acid ABC transporter, amino acid-binding protein [K01999]
- RGUI_2305: Leucine-, isoleucine-, valine-, threonine-, and alanine-binding protein [K01999]
- RGUI_3012: Branched-chain amino acid ABC transporter, amino acid-binding protein [K01999]
- RGUI_3884: Branched-chain amino acid ABC transporter, amino acid-binding protein [K01999]
- RGUI_0238: putative ABC transporter subunit [K01997]
- RGUI_0305: High-affinity branched-chain amino acid transport system permease protein [K01997]
- RGUI_0577: High-affinity branched-chain amino acid transport system permease protein LivH [K01997]
- RGUI_0792: Branched-chain amino acid transport system permease protein LivM [K01997]
- RGUI_2308: Branched-chain amino acid ABC transporter, permease protein [K01997]
- RGUI_3013: High-affinity branched-chain amino acid transport system permease protein LivH [K01997]
- RGUI_3885: High-affinity branched-chain amino acid transport system permease protein LivH [K01997]
- RGUI_0306: Branched-chain amino acid transport system permease protein [K01998]
- RGUI_0578: Branched-chain amino acid transport system permease protein LivM [K01998]
- RGUI_2306: Branched-chain amino acid transport system permease protein LivM [K01998]
- RGUI_3014: Branched-chain amino acid transport system permease protein LivM [K01998]
- RGUI_3886: putative ABC-transporter permease component [K01998]
- RGUI_0236: hypothetical protein [K01995]
- RGUI_0302: Branched-chain amino acid transport ATP-binding protein [K01995]
- RGUI_0579: ABC transporter ATP-binding protein [K01995]
- RGUI_0793: Branched-chain amino acid transport ATP-binding protein LivG [K01995]
- RGUI_2309: Branched-chain amino acid transport ATP-binding protein LivG [K01995]
- RGUI_3015: Branched-chain amino acid transport ATP-binding protein LivG [K01995]
- RGUI_3887: Branched-chain amino acid transport ATP-binding protein LivG [K01995]
- RGUI_0235: Branched-chain amino acid ABC transporter, ATP-binding protein [K01996]
- RGUI_0303: Branched-chain amino acid transport ATP-binding protein [K01996]
- RGUI_0580: Branched-chain amino acid transport ATP-binding protein LivF [K01996]
- RGUI_0794: Branched-chain amino acid transport ATP-binding protein LivF [K01996]
- RGUI_2304: Branched-chain amino acid ABC transporter, ATP-binding protein [K01996]
- RGUI_3016: Branched-chain amino acid transport ATP-binding protein LivF [K01996]
- RGUI_3888: Branched-chain amino acid transport ATP-binding protein LivF [K01996]
- RGUI_3401: Urea ABC transporter, urea binding protein [K11959]
- RGUI_3400: Urea ABC transporter, permease protein UrtB [K11960]
- RGUI_3399: Urea ABC transporter, permease protein UrtC [K11961]
- RGUI_3398: Urea ABC transporter, ATPase protein UrtD [K11962]
- RGUI_3397: Urea ABC transporter, ATPase protein UrtE [K11963]
- RGUI_1314: Oligopeptide ABC transporter, periplasmic oligopeptide-binding protein OppA [K13893]
- RGUI_3315: Oligopeptide ABC transporter, periplasmic oligopeptide-binding protein OppA [K13893]
- RGUI_1313: Oligopeptide transport system permease protein OppB [K13894]
- RGUI_1312: Oligopeptide/dipeptide uptake family ABC transporter, permease protein [K13895]
- RGUI_1311: Oligopeptide transport system permease protein OppB [K13896]
- RGUI_2039: Zinc ABC transporter, periplasmic-binding protein ZnuA [K09815]
- RGUI_2036: Zinc ABC transporter, inner membrane permease protein ZnuB [K09816]
- RGUI_2037: Zinc ABC transporter, ATP-binding protein ZnuC [K09817; EC 7.2.2.20]
- RGUI_4252: Substrate-specific component NikM of nickel ECF transporter [K02007]
- RGUI_4254: Transmembrane component NikQ of energizing module of nickel ECF transporter [K02008]
- RGUI_4255: ATPase component NikO of energizing module of nickel ECF transporter [K02006]
- RGUI_4251: Additional periplasmic component NikK of nickel ECF transporter [K10094]
- RGUI_1458: Substrate-specific component NikM of nickel ECF transporter [K16915]
- RGUI_4253: Substrate-specific component NikM of nickel ECF transporter [K16915]
- RGUI_0338: Substrate-specific component BioY of biotin ECF transporter [K03523]
- RGUI_2993: Capsule polysaccharide export inner-membrane protein [K10107]
- RGUI_2995: Structural protein [K09688]
- RGUI_2992: Capsular polysaccharide ABC transporter, ATP-binding protein KpsT [K09689; EC 7.6.2.12]
- RGUI_1730: Lipoprotein releasing system transmembrane protein LolC [K09808]
- RGUI_1729: Lipoprotein releasing system ATP-binding protein LolD [K09810; EC 7.6.2.-]
- RGUI_0350: Cytochrome c-type biogenesis protein CcmC, putative heme lyase for CcmE [K02195]
- RGUI_0351: ABC transporter involved in cytochrome c biogenesis, CcmB subunit [K02194]
- RGUI_0352: ABC transporter involved in cytochrome c biogenesis, ATPase component CcmA [K02193; EC 7.6.2.5]
- RGUI_1509: putative permease [K07091]
- RGUI_1510: Permease, YjgP/YjgQ family [K11720]
- RGUI_2565: Lipopolysaccharide ABC transporter, ATP-binding protein LptB [K06861; EC 7.5.2.5]
- RGUI_3139: Cell division protein FtsX [K09811]
- RGUI_3138: Cell division transporter, ATP-binding protein FtsE [K09812]
- RGUI_0372: Lipid A export ATP-binding/permease protein [K24821]
- RGUI_2500: ABC transporter, transmembrane ATP-binding protein [K18893]
- RGUI_2392: putative ABC transporter ATP-binding protein [K12541]
- RGUI_2393: ABC transporter, transmembrane region:ABC transporter:Peptidase C39, bacteriocin processing [K12541]
- RGUI_3510: Type I secretion system ATPase [K12536]
- RGUI_2022: Transport ATP-binding protein CydC [K16012]
- RGUI_2021: Transport ATP-binding protein CydD [K16013]
- RGUI_4267: Macrolide export ATP-binding/permease protein MacB [K05685; EC 7.6.2.-]

The pathway described above: ABC transporters - Rhodovulum sp. P5
KEGG pathway rhc02010
Class: Environmental Information Processing > Membrane transport
